Thiamine biosynthesis in Aquimarina AD10

Genome GCF_003443715.1 (Bacteroidota); 7 of 11 orthologous groups present.

- ThiC, 4-amino-2-methyl-5-hydroxymethylpyrimidine (HMP) synthase ThiC (COG0422; EC 4.1.99.17): D1816_RS18180 (WP_118504696.1, 619 aa)
  5-amino-1-(5-phospho-beta-D-ribosyl)imidazole + S-adenosyl-L-methionine = 4-amino-2-methyl-5-(phosphooxymethyl)pyrimidine + CO + 5'-deoxyadenosine + formate + L-methionine + 3 H(+)
- ThiD, Hydroxymethylpyrimidine/phosphomethylpyrimidine kinase (COG0351; EC 2.7.1.49;EC 2.7.4.7): D1816_RS18190 (WP_118504700.1, 257 aa)
  4-amino-5-hydroxymethyl-2-methylpyrimidine + ATP = 4-amino-2-methyl-5-(phosphooxymethyl)pyrimidine + ADP + H(+); 4-amino-2-methyl-5-(phosphooxymethyl)pyrimidine + ATP = 4-amino-2-methyl-5-(diphosphooxymethyl)pyrimidine + ADP
- ThiS, Sulfur carrier protein ThiS (COG2104): D1816_RS18175 (WP_066315858.1, 66 aa)
- ThiE, Thiamine monophosphate synthase (COG0352; EC 2.5.1.3): D1816_RS18185 (WP_118504698.1, 199 aa), D1816_RS18195 (WP_118504702.1, 217 aa)
  (1) 2-[(2R,5Z)-2-carboxy-4-methylthiazol-5(2H)-ylidene]ethyl phosphate + 4-amino-2-methyl-5-(diphosphooxymethyl)pyrimidine + 2 H(+) = thiamine phosphate + CO2 + diphosphate. (2) 2-(2-carboxy-4-methylthiazol-5-yl)ethyl phosphate + 4-amino-2-methyl-5-(diphosphooxymethyl)pyrimidine + 2 H(+) = thiamine phosphate + CO2 + diphosphate. (3) 4-methyl-5-(2-phosphooxyethyl)-thiazole + 4-amino-2-methyl-5-(diphosphooxymethyl)pyrimidine + H(+) = thiamine phosphate + diphosphate
- ThiG, Thiazole synthase ThiGH, ThiG subunit (COG2022; EC 2.8.1.10): D1816_RS18200 (WP_118504704.1, 257 aa)
  [ThiS sulfur-carrier protein]-C-terminal-Gly-aminoethanethioate + 2-iminoacetate + 1-deoxy-D-xylulose 5-phosphate = [ThiS sulfur-carrier protein]-C-terminal Gly-Gly + 2-[(2R,5Z)-2-carboxy-4-methylthiazol-5(2H)-ylidene]ethyl phosphate + 2 H2O + H(+)
- ThiH, 2-iminoacetate synthase ThiH (COG1060; EC 4.1.99.19): D1816_RS18205 (WP_118504706.1, 370 aa)
  L-tyrosine + S-adenosyl-L-methionine + NADPH = 2-iminoacetate + 4-methylphenol + 5'-deoxyadenosine + L-methionine + NADP(+)
- ThiL, Thiamine monophosphate kinase (COG0611; EC 2.7.4.16): D1816_RS16760 (WP_118504319.1, 348 aa)
  thiamine phosphate + ATP = thiamine diphosphate + ADP
Not found in this genome: ThiI (COG0301), ThiM (COG2145), ThiN (COG1564), ThiR (COG1992)
